S-adenosyl-L-methionine biosynthesis in Bacteroides faecium

Class: Amino-acid biosynthesis. Proteins placed by automatic annotation (unreviewed entries).

Sub-pathway: S-adenosyl-L-methionine from L-methionine
Step 1 of 1: methionine adenosyltransferase (EC 2.5.1.6). Genes: metK (BacF7301_05200, A0A6H0KJW3)
  L-methionine + ATP + H2O = S-adenosyl-L-methionine + phosphate + diphosphate [RHEA:21080]
